L-threonine biosynthesis in Derxia gummosa DSM 723

Class: Amino-acid biosynthesis. Proteins placed by automatic annotation (unreviewed entries).

Sub-pathway: L-threonine from L-aspartate
Step 1 of 5: aspartate kinase (EC 2.7.2.4). Genes: A0A8B6X6L5
  L-aspartate + ATP = 4-phospho-L-aspartate + ADP [RHEA:23776]
Step 2 of 5: aspartate-semialdehyde dehydrogenase (EC 1.2.1.11). Genes: asd (A0A8B6X6F7)
  L-aspartate 4-semialdehyde + phosphate + NADP(+) = 4-phospho-L-aspartate + NADPH + H(+) [RHEA:24284]
Step 4 of 5: homoserine kinase (EC 2.7.1.39). Genes: thrB (A0A8B6X1V1)
  L-homoserine + ATP = O-phospho-L-homoserine + ADP + H(+) [RHEA:13985]

Not placed at a step:
Other members. Genes: A0A8B6X3E7
